One subsystem of AGORA2 Halococcus morrhuae DSM1307, a genome-scale metabolic model of Halococcus morrhuae DSM1307, version 2.01: 18 reactions and 1 gene.
Reactions are grouped by the subsystem they have in other AGORA2 strains.

1. Hydrolysis of L-alanyl-L-aspartate, EC 3.4.11.23
   L-alanyl-L-aspartate + H2O ⇌ L-alanine + L-aspartate  (cytoplasm)
   Genes: g.224181.CDS.2038

2. Hydrolysis of L-alanyl-L-glutamine, EC 3.4.11.23
   L-alanyl-L-glutamine + H2O ⇌ L-alanine + L-glutamine  (cytoplasm)
   Genes: g.224181.CDS.2038

3. Hydrolysis of L-alanyl-L-glutamate, EC 3.4.11.23
   L-alanyl-L-glutamate + H2O ⇌ L-alanine + L-glutamate  (cytoplasm)
   Genes: g.224181.CDS.2038

4. Hydrolysis of L-alanylglycine, EC 3.4.11.23
   L-alanylglycine + H2O ⇌ L-alanine + Glycine  (cytoplasm)
   Genes: g.224181.CDS.2038

5. Hydrolysis of L-alanyl-L-histidine, EC 3.4.11.23
   L-alanyl-L-histidine + H2O ⇌ L-alanine + L-histidine  (cytoplasm)
   Genes: g.224181.CDS.2038

6. Hydrolysis of L-alanyl-L-leucine, EC 3.4.11.23
   L-alanyl-L-leucine + H2O ⇌ L-alanine + L-leucine  (cytoplasm)
   Genes: g.224181.CDS.2038

7. Hydrolysis of L-alanyl-L-threonine, EC 3.4.11.23
   L-alanyl-L-threonine + H2O ⇌ L-alanine + L-threonine  (cytoplasm)
   Genes: g.224181.CDS.2038

8. Hydrolysis of L-methionyl-L-alanine, EC 3.4.11.23
   H2O + L-methionyl-L-alanine ⇌ L-alanine + L-methionine  (cytoplasm)
   Genes: g.224181.CDS.2038

9. Hydrolysis of Glycyl-L-methionine, EC 3.4.11.23
   Glycyl-L-methionine + H2O ⇌ Glycine + L-methionine  (cytoplasm)
   Genes: g.224181.CDS.2038

10. Hydrolysis of Glycyl-L-asparagine, EC 3.4.11.23
   Glycyl-L-asparagine + H2O ⇌ L-asparagine + Glycine  (cytoplasm)
   Genes: g.224181.CDS.2038

11. Hydrolysis of Glycyl-L-aspartate, EC 3.4.11.23
   Glycyl-L-aspartate + H2O ⇌ L-aspartate + Glycine  (cytoplasm)
   Genes: g.224181.CDS.2038

12. Hydrolysis of Glycyl-L-glutamine, EC 3.4.11.23
   Glycyl-L-glutamine + H2O ⇌ L-glutamine + Glycine  (cytoplasm)
   Genes: g.224181.CDS.2038

13. Hydrolysis of Glycyl-L-glutamate, EC 3.4.11.23
   Glycyl-L-glutamate + H2O ⇌ L-glutamate + Glycine  (cytoplasm)
   Genes: g.224181.CDS.2038

14. Hydrolysis of Glycylleucine, EC 3.4.11.2
   Glycylleucine + H2O ⇌ Glycine + L-leucine  (cytoplasm)
   Genes: g.224181.CDS.2038

15. Hydrolysis of Glycylphenylalanine, EC 3.4.11.2
   Glycylphenylalanine + H2O ⇌ Glycine + L-phenylalanine  (cytoplasm)
   Genes: g.224181.CDS.2038

16. Hydrolysis of Prolylglycine, EC 3.4.13.18
   Glycylproline + H2O ⇌ Glycine + L-proline  (cytoplasm)
   Genes: g.224181.CDS.2038

17. Hydrolysis of Glycyl-L-tyrosine, EC 3.4.11.23
   Glycyl-L-tyrosine + H2O ⇌ Glycine + L-tyrosine  (cytoplasm)
   Genes: g.224181.CDS.2038

18. Gly-Cys aminopeptidase
   Gly-Cys + H2O → L-cysteine + Glycine  (cytoplasm)
   Genes: g.224181.CDS.2038

Subsystem: Peptide metabolism